Pathway: Lysosome - Galeopterus variegatus (Sunda flying lemur)
KEGG pathway gvr04142
Organism: Galeopterus variegatus (Sunda flying lemur) (Eukaryotes > Animals > Mammals > Dermoptera)
The steps and any description are KEGG's general ones. This genome's genes are matched to them by orthology.
Class: Cellular Processes > Transport and catabolism

Lysosomes are membrane-delimited organelles in animal cells serving as the cell's main digestive compartment to which all sorts of macromolecules are delivered for degradation. They contain more than 40 hydrolases in an acidic environment (pH of about 5). After synthesis in the ER, lysosomal enzymes are decorated with mannose-6-phosphate residues, which are recognized by mannose-6-phosphate receptors in the trans-Golgi network. They are packaged into clathrin-coated vesicles and are transported to late endosomes. Substances for digestion are acquired by the lysosomes via a series of processes including endocytosis, phagocytosis, and autophagy.

[Genes]
- 103581247: hyaluronidase-4 [K01197; EC 3.2.1.35]
- AP1M2 (103581343): AP-1 complex subunit mu-2 [K12393]
- 103581371: LOW QUALITY PROTEIN: hyaluronidase PH-20-like [K01197; EC 3.2.1.35]
- AP3S2 (103581608): AP-3 complex subunit sigma-2 isoform X1 [K12399]
- 103581680: N-sulphoglucosamine sulphohydrolase [K01565; EC 3.10.1.1]
- 103581997: cathepsin L1 [K01365; EC 3.4.22.15]
- 103582726: MTOR-associated protein MEAK7 [K27947]
- 103583781: sialidase-1-like isoform X1 [K01186; EC 3.2.1.18]
- 103583922: cathepsin L1 [K01365; EC 3.4.22.15]
- GALNS (103585012): N-acetylgalactosamine-6-sulfatase [K01132; EC 3.1.6.4]
- GGA3 (103585170): ADP-ribosylation factor-binding protein GGA3 [K12404]
- ATP6V0C (103585342): V-type proton ATPase 16 kDa proteolipid subunit [K02155]
- SORT1 (103585495): sortilin [K12388]
- AP1G2 (103585589): AP-1 complex subunit gamma-like 2 isoform X1 [K12391]
- DNASE2 (103585640): deoxyribonuclease-2-alpha isoform X1 [K01158; EC 3.1.22.1]
- AP4E1 (103585829): AP-4 complex subunit epsilon-1 [K12400]
- PLA2G15 (103586024): group XV phospholipase A2 [K06129; EC 3.1.1.5]
- AP4S1 (103586030): AP-4 complex subunit sigma-1 [K12403]
- NPC2 (103586278): epididymal secretory protein E1 [K13443]
- ATP6V0D1 (103586386): V-type proton ATPase subunit d 1 [K02146]
- GGA2 (103586911): ADP-ribosylation factor-binding protein GGA2 isoform X1 [K12404]
- HGSNAT (103586944): heparan-alpha-glucosaminide N-acetyltransferase [K10532; EC 2.3.1.78]
- CTNS (103587377): cystinosin isoform X1 [K12386]
- SLC11A2 (103587506): natural resistance-associated macrophage protein 2 isoform X1 [K21398]
- NAGPA (103587617): N-acetylglucosamine-1-phosphodiester alpha-N-acetylglucosaminidase [K01125; EC 3.1.4.45]
- IDUA (103587769): alpha-L-iduronidase [K01217; EC 3.2.1.76]
- ARSG (103587809): arylsulfatase G [K12381; EC 3.1.6.-]
- WDR7 (103587818): WD repeat-containing protein 7 isoform X1 [K24738]
- GGA1 (103588146): ADP-ribosylation factor-binding protein GGA1 isoform X1 [K12404]
- AP1B1 (103588197): AP-1 complex subunit beta-1 [K12392]
- CLN5 (103588558): ceroid-lipofuscinosis neuronal protein 5 [K12390]
- ATP6V0B (103588644): V-type proton ATPase 21 kDa proteolipid subunit [K03661]
- SLC11A1 (103588909): natural resistance-associated macrophage protein 1 [K12347]
- HYAL4 (103588945): LOW QUALITY PROTEIN: hyaluronidase-4 [K01197; EC 3.2.1.35]
- AP3M2 (103589269): AP-3 complex subunit mu-2 [K12398]
- AP3S1 (103589347): AP-3 complex subunit sigma-1 isoform X1 [K12399]
- CTSA (103589578): lysosomal protective protein isoform X1 [K13289; EC 3.4.16.5]
- ATP6V0A1 (103589834): V-type proton ATPase 116 kDa subunit a isoform 1 [K02154]
- NAGLU (103589865): alpha-N-acetylglucosaminidase [K01205; EC 3.2.1.50]
- ATP6V1H (103589961): V-type proton ATPase subunit H [K02144]
- LAMP3 (103590097): lysosome-associated membrane glycoprotein 3 [K06562]
- GNS (103590124): N-acetylglucosamine-6-sulfatase isoform X1 [K01137; EC 3.1.6.14]
- ASAH1 (103590191): acid ceramidase isoform X1 [K12348; EC 3.5.1.23]
- NCOA7 (103590328): nuclear receptor coactivator 7 isoform X1 [K25442]
- ATP6V0D2 (103590345): V-type proton ATPase subunit d 2 [K02146]
- LAMP1 (103590642): lysosome-associated membrane glycoprotein 1 [K06528]
- PSAPL1 (103590719): proactivator polypeptide-like 1 [K12382]
- FUCA1 (103590770): tissue alpha-L-fucosidase [K01206; EC 3.2.1.51]
- LAPTM4A (103590912): lysosomal-associated transmembrane protein 4A [K12387]
- CTSG (103591213): cathepsin G [K01319; EC 3.4.21.20]
- SUMF1 (103591261): sulfatase-modifying factor 1 isoform X1 [K13444; EC 1.8.3.7]
- SMPD1 (103591274): sphingomyelin phosphodiesterase [K12350; EC 3.1.4.12]
- ARSA (103591306): arylsulfatase A isoform X1 [K01134; EC 3.1.6.8]
- CD68 (103591408): macrosialin [K06501]
- NAGA (103591795): alpha-N-acetylgalactosaminidase isoform X1 [K01204; EC 3.2.1.49]
- AP4B1 (103591911): AP-4 complex subunit beta-1 isoform X1 [K12401]
- ACP2 (103592093): lysosomal acid phosphatase [K14410; EC 3.1.3.2]
- NEU1 (103592354): sialidase-1 isoform X1 [K01186; EC 3.2.1.18]
- LAPTM4B (103592474): lysosomal-associated transmembrane protein 4B [K12387]
- ENTPD4 (103592526): ectonucleoside triphosphate diphosphohydrolase 4 [K12305; EC 3.6.1.6]
- NAPSA (103593098): napsin-A [K08565; EC 3.4.23.-]
- CTSB (103593365): cathepsin B isoform X1 [K01363; EC 3.4.22.1]
- 103593500: ATP-binding cassette, subfamily A (ABC1), member 2 [K05642]
- HYAL2 (103593705): hyaluronidase-2 [K01197; EC 3.2.1.35]
- HYAL1 (103593706): hyaluronidase-1 [K01197; EC 3.2.1.35]
- HYAL3 (103593709): hyaluronidase-3 [K01197; EC 3.2.1.35]
- CD164 (103594218): sialomucin core protein 24 [K06546]
- GM2A (103594467): ganglioside GM2 activator [K12383]
- AP1S3 (103594497): AP-1 complex subunit sigma-3 [K12395]
- GLB1 (103594811): beta-galactosidase [K12309; EC 3.2.1.23]
- CLTA (103594819): clathrin light chain A isoform X1 [K04644]
- AP3M1 (103595123): AP-3 complex subunit mu-1 isoform X1 [K12398]
- GAA (103595227): lysosomal alpha-glucosidase [K12316; EC 3.2.1.20]
- SGSH (103595231): N-sulphoglucosamine sulphohydrolase [K01565; EC 3.10.1.1]
- AGA (103595316): N(4)-(beta-N-acetylglucosaminyl)-L-asparaginase [K01444; EC 3.5.1.26]
- FUCA2 (103595456): plasma alpha-L-fucosidase [K01206; EC 3.2.1.51]
- SLC17A5 (103595478): sialin isoform X1 [K12301]
- CTSF (103595578): cathepsin F [K01373; EC 3.4.22.41]
- CLN3 (103595599): battenin isoform X1 [K12389]
- GNPTAB (103596119): N-acetylglucosamine-1-phosphotransferase subunits alpha/beta [K08239; EC 2.7.8.17]
- GBA1 (103596188): glucosylceramidase isoform X1 [K01201; EC 3.2.1.45]
- DMXL1 (103596420): dmX-like protein 1 [K24155]
- PPT1 (103596585): palmitoyl-protein thioesterase 1 [K01074; EC 3.1.2.22]
- CTSE (103596736): cathepsin E isoform X1 [K01382; EC 3.4.23.34]
- MCOLN1 (103596858): mucolipin-1 [K04992]
- MANBA (103597033): beta-mannosidase [K01192; EC 3.2.1.25]
- ARSB (103597155): arylsulfatase B [K01135; EC 3.1.6.12]
- AP1G1 (103597209): AP-1 complex subunit gamma-1 isoform X1 [K12391]
- GALC (103597380): galactocerebrosidase [K01202; EC 3.2.1.46]
- CLTB (103597419): clathrin light chain B isoform X1 [K04645]
- GNPTG (103597479): N-acetylglucosamine-1-phosphotransferase subunit gamma isoform X1 [K10087]
- TPP1 (103597707): tripeptidyl-peptidase 1 [K01279; EC 3.4.14.9]
- AP3B1 (103597755): AP-3 complex subunit beta-1 isoform X1 [K12397]
- TCIRG1 (103597991): V-type proton ATPase 116 kDa subunit a isoform 3 [K02154]
- CTSO (103598560): cathepsin O [K01374; EC 3.4.22.42]
- PSAP (103598571): prosaposin isoform X1 [K12382]
- AP3B2 (103598780): AP-3 complex subunit beta-2 [K12397]
- CD63 (103599049): CD63 antigen [K06497]
- AP1S2 (103599114): AP-1 complex subunit sigma-2 isoform X1 [K12394]
- CTSW (103599227): cathepsin W isoform X1 [K08569; EC 3.4.22.-]
- 103599544: AP-3 complex subunit sigma [K12399]
- MFSD8 (103599597): major facilitator superfamily domain-containing protein 8 [K12307]
- CTSS (103600306): cathepsin S isoform X1 [K01368; EC 3.4.22.27]
- GLA (103600399): alpha-galactosidase A [K01189; EC 3.2.1.22]
- CTSC (103600446): dipeptidyl peptidase 1 [K01275; EC 3.4.14.1]
- 103600563: cathepsin K-like [K01371; EC 3.4.22.38]
- MAN2B1 (103600664): lysosomal alpha-mannosidase [K12311; EC 3.2.1.24]
- 103600698: beta-glucuronidase [K01195; EC 3.2.1.31]
- SPAM1 (103601241): hyaluronidase PH-20 [K01197; EC 3.2.1.35]
- HEXB (103601629): beta-hexosaminidase subunit beta [K12373; EC 3.2.1.52]
- ACP5 (103602102): tartrate-resistant acid phosphatase type 5 [K14379; EC 3.1.3.2]
- IGF2R (103602345): cation-independent mannose-6-phosphate receptor [K06564]
- LAMP2 (103602918): lysosome-associated membrane glycoprotein 2 isoform X1 [K06528]
- AP1M1 (103603068): AP-1 complex subunit mu-1 isoform X1 [K12393]
- ABCB9 (103603289): ATP-binding cassette sub-family B member 9 [K05656]
- IDS (103603421): iduronate 2-sulfatase isoform X1 [K01136; EC 3.1.6.13]
- PPT2 (103603634): lysosomal thioesterase PPT2 [K01074; EC 3.1.2.22]
- DMXL2 (103603868): dmX-like protein 2 [K24155]
- CTSL (103604026): cathepsin L1 [K01365; EC 3.4.22.15]
- ATP6AP1 (103604378): V-type proton ATPase subunit S1 [K03662]
- AP3D1 (103604674): AP-3 complex subunit delta-1 [K12396]
- AP1S1 (103604902): AP-1 complex subunit sigma-1A [K12394]
- AP4M1 (103605483): AP-4 complex subunit mu-1 [K12402]
- 103605587: V-type proton ATPase 116 kDa subunit a isoform 4 [K02154]
- CLTC (103606129): clathrin heavy chain 1 [K04646]
- M6PR (103606250): cation-dependent mannose-6-phosphate receptor [K10089]
- LIPA (103606445): lysosomal acid lipase/cholesteryl ester hydrolase [K01052; EC 3.1.1.13]
- CTSH (103606706): pro-cathepsin H [K01366; EC 3.4.22.16]
- ATP6V0A2 (103606790): V-type proton ATPase 116 kDa subunit a isoform 2 [K02154]
- 103606977: clathrin heavy chain 2-like [K04646]
- 103607572: hyaluronidase PH-20-like [K01197; EC 3.2.1.35]
- 103607573: LOW QUALITY PROTEIN: hyaluronidase-1-like [K01197; EC 3.2.1.35]
- CTSD (103608052): cathepsin D [K01379; EC 3.4.23.5]
- SCARB2 (103608363): lysosome membrane protein 2 [K12384]
- LAPTM5 (103608389): lysosomal-associated transmembrane protein 5 [K12387]
- CTSZ (103608951): cathepsin Z [K08568; EC 3.4.18.1]
- 103609164: Niemann-Pick C1 protein [K12385]
- LITAF (103609372): lipopolysaccharide-induced tumor necrosis factor-alpha factor [K19363]
- 103610254: LOW QUALITY PROTEIN: hyaluronidase-1-like [K01197; EC 3.2.1.35]
- HEXA (103610880): beta-hexosaminidase subunit alpha [K12373; EC 3.2.1.52]
- LGMN (103610892): legumain [K01369; EC 3.4.22.34]

[Compounds on the reference map, across all species]
ATP; ADP; D-Mannose; D-Mannose 6-phosphate

[Related pathways]
- Other glycan degradation; Glycosaminoglycan degradation; SNARE interactions in vesicular transport; Autophagy - animal; Endocytosis
